Organism: Streptomyces phyllanthi. Proteins placed by automatic annotation (unreviewed entries).

Member: apolipoprotein N-acyltransferase (EC 2.3.1.269). Genes: lnt (FNH04_19840, A0A5N8W4N3), lnt (FNH04_44810, A0A5N8WJT9)
  N-terminal S-1,2-diacyl-sn-glyceryl-L-cysteinyl-[lipoprotein] + a glycerophospholipid = N-acyl-S-1,2-diacyl-sn-glyceryl-L-cysteinyl-[lipoprotein] + a 2-acyl-sn-glycero-3-phospholipid + H(+) [RHEA:48228]

Pathway: lipoprotein biosynthesis (N-acyl transfer) (protein modification) in Streptomyces phyllanthi.
